# Nutrient uptake > metal homeostasis > copper > regulation > copper homeostasis co-regulator (KIN17)

Organism: Oryza sativa ssp. indica
Source: MapMan bin assignment (PLAZA 5.0)

Genes assigned to this bin (1):
- OsR498G0306410800.01

Identifier: 25.4.3.1.2
Parent bin: Nutrient uptake > metal homeostasis > copper > regulation
